Coenzyme A biosynthesis in Mucilaginibacter gracilis

Class: Cofactor biosynthesis. Proteins placed by automatic annotation (unreviewed entries).

Sub-pathway: CoA from (R)-pantothenate
Step 1 of 5: pantothenate kinase (EC 2.7.1.33). Genes: coaX (BDD43_1652, A0A495IXT8)
  (R)-pantothenate + ATP = (R)-4'-phosphopantothenate + ADP + H(+) [RHEA:16373]
Step 3 of 5: phosphopantothenoylcysteine decarboxylase (EC 4.1.1.36); phosphopantothenate--cysteine ligase (CTP) (EC 6.3.2.5). Genes: coaBC (BDD43_1729, A0A495IY03)
  N-[(R)-4-phosphopantothenoyl]-L-cysteine + H(+) = (R)-4'-phosphopantetheine + CO2 [RHEA:16793]
  (R)-4'-phosphopantothenate + L-cysteine + CTP = N-[(R)-4-phosphopantothenoyl]-L-cysteine + CMP + diphosphate + H(+) [RHEA:19397]
Step 4 of 5: pantetheine-phosphate adenylyltransferase (EC 2.7.7.3). Genes: coaD (BDD43_3490, A0A495J2S9)
  (R)-4'-phosphopantetheine + ATP + H(+) = 3'-dephospho-CoA + diphosphate [RHEA:19801]
Step 5 of 5: dephospho-CoA kinase (EC 2.7.1.24). Genes: coaE (BDD43_5014, A0A495J8A6)
  3'-dephospho-CoA + ATP = ADP + CoA + H(+) [RHEA:18245]
